L-homocysteine biosynthesis in Streptomyces harbinensis

Class: Amino-acid biosynthesis. Proteins placed by automatic annotation (unreviewed entries).

Sub-pathway: L-homocysteine from S-adenosyl-L-homocysteine
Step 1 of 1: adenosylhomocysteinase (EC 3.13.2.1). Genes: ahcY (SAMN05444716_1154, A0A1I6W8Z2)
  S-adenosyl-L-homocysteine + H2O = L-homocysteine + adenosine [RHEA:21708]
